Pathway: Benzoate degradation - Fervidibacter sacchari
KEGG pathway fsh00362
Organism: Fervidibacter sacchari (Prokaryotes > Bacteria > Bacteria incertae sedis > Fervidibacter)
Projected from a reference pathway through KEGG orthologs, so not all of it need apply to this organism.
Class: Metabolism > Xenobiotics biodegradation and metabolism

Reactions
* cis,cis-Muconate <=> (S)-5-Oxo-2,5-dihydrofuran-2-acetate (R06989, EC 5.5.1.1). Catalysed by muconate cycloisomerase: Q2T83_01345.
* Parapyruvate => Pyruvate. Parapyruvate <=> 2 Pyruvate (R00008, EC 4.1.3.17). Catalysed by 4-hydroxy-4-methyl-2-oxoglutarate aldolase: Q2T83_04330.
* 4-Carboxy-4-hydroxy-2-oxoadipate <=> Oxaloacetate + Pyruvate (R00350, EC 4.1.3.17). Catalysed by 4-hydroxy-4-methyl-2-oxoglutarate aldolase: Q2T83_04330.
